A KEGG organism pathway
Organism: Tepidanaerobacter acetatoxydans Re1 (Prokaryotes > Bacteria > Clostridia > Tepidanaerobacter)
The steps and any description are KEGG's general ones. This genome's genes are matched to them by orthology.

Reactions:
* Xylitol <=> D-Xylulose. Xylitol + NAD+ <=> D-Xylulose + NADH + H+ (R01896, EC 1.1.1.14). Catalysed by L-iditol 2-dehydrogenase: TepRe1_0619, TepRe1_0620, TepRe1_1743, TepRe1_2541.
* D-Xylulose <=> D-Xylulose 5-phosphate. ATP + D-Xylulose <=> ADP + D-Xylulose 5-phosphate (R01639, EC 2.7.1.17). Catalysed by xylulokinase: TepRe1_2052.
* D-Fructuronate <=> D-Mannonate. D-Mannonate + NAD+ <=> D-Fructuronate + NADH + H+ (R02454, EC 1.1.1.57). Catalysed by fructuronate reductase: TepRe1_1755.
* D-Tagaturonate => D-Altronate. D-Altronate + NAD+ <=> D-Tagaturonate + NADH + H+ (R02555, EC 1.1.1.58). Catalysed by tagaturonate reductase: TepRe1_1583.
* D-Altronate => 2-Dehydro-3-deoxy-D-gluconate. D-Altronate <=> 2-Dehydro-3-deoxy-D-gluconate + H2O (R01540, EC 4.2.1.7). Catalysed by altronate hydrolase: TepRe1_1582.
* D-Xylose <=> D-Xylulose (R01432, EC 5.3.1.5). Catalysed by xylose isomerase: TepRe1_0436.
* 5-Dehydro-4-deoxy-D-glucuronate <=> (4S)-4,6-Dihydroxy-2,5-dioxohexanoate (R04383, EC 5.3.1.17). Catalysed by 4-deoxy-L-threo-5-hexosulose-uronate ketol-isomerase: TepRe1_2147.
* 2-Dehydro-3-deoxy-D-gluconate <=> (4S)-4,6-Dihydroxy-2,5-dioxohexanoate. 2-Dehydro-3-deoxy-D-gluconate + NAD+ <=> (4S)-4,6-Dihydroxy-2,5-dioxohexanoate + NADH + H+ (R01542, EC 1.1.1.127). Catalysed by 2-dehydro-3-deoxy-D-gluconate 5-dehydrogenase: TepRe1_2149.
* D-Tagaturonate <=> D-Fructuronate (R11624, EC 5.1.2.7). Catalysed by tagaturonate epimerase: TepRe1_1581.
* D-Ribulose 5-phosphate <=> D-Xylulose 5-phosphate (R01529, EC 5.1.3.1). Catalysed by ribulose-phosphate 3-epimerase: TepRe1_1461.
* D-Ribulose 1-phosphate <=> Glycerone phosphate + Glycolaldehyde (R12696, EC 4.1.2.17). Catalysed by L-fuculose-phosphate aldolase: TepRe1_0434.

Compounds on the reference map, across all species:
Pyruvate; 2-Oxoglutarate; UDP-glucose; D-Glucose 1-phosphate; Glycerone phosphate; Glycerol; UDP-glucuronate; D-Xylose; D-Glucuronate; D-Ribulose 5-phosphate; 2-Dehydro-3-deoxy-D-gluconate; D-Arabinose; D-Xylulose 5-phosphate; L-Arabinose; Glycolaldehyde; D-Ribulose; D-Xylulose; L-Xylulose; D-Galacturonate; Xylitol; 2,5-Dioxopentanoate; Pectate; Ribitol; D-Lyxose; D-Xylonate; L-Ribulose; D-Mannonate; L-Arabitol; D-Tagaturonate; 3-Dehydro-L-gulonate; Pectin; CDP-ribitol; L-Gulonate; D-Altronate; D-Fructuronate; D-Ribitol 5-phosphate; L-Ribulose 5-phosphate; L-Lyxose; D-Arabitol; D-Xylonolactone; Digalacturonate; L-Glyceraldehyde; D-Xylono-1,4-lactone; beta-D-Glucuronoside; L-Xylulose 5-phosphate; 2-Dehydro-3-deoxy-D-xylonate; 5-Dehydro-4-deoxy-D-glucuronate; (4S)-4,6-Dihydroxy-2,5-dioxohexanoate; (4R,5S)-4,5,6-Trihydroxy-2,3-dioxohexanoate; D-Glucuronate 1-phosphate; L-Xylonate; L-Lyxonate; 4-(4-Deoxy-alpha-D-gluc-4-enuronosyl)-D-galacturonate; L-Xylulose 1-phosphate; 3-Dehydro-L-gulonate 6-phosphate; L-Galactonate; 2-Dehydro-3-deoxy-L-galactonate; D-Ribulose 1-phosphate; 4-Deoxy-L-threo-hex-4-enopyranuronate

Name of this pathway: Pentose and glucuronate interconversions - Tepidanaerobacter acetatoxydans Re1
KEGG pathway tep00040
Class: Metabolism > Carbohydrate metabolism

Related pathways:
* Glycolysis / Gluconeogenesis; Citrate cycle (TCA cycle); Pentose phosphate pathway; Galactose metabolism; Ascorbate and aldarate metabolism; Amino sugar and nucleotide sugar metabolism; Glycerolipid metabolism; Inositol phosphate metabolism; Riboflavin metabolism
